Pathway: Streptomycin biosynthesis - Knoellia sp. S7-12
KEGG pathway kno00521
Organism: Knoellia sp. S7-12 (Prokaryotes > Bacteria > Actinomycetota > Knoellia)
The steps and any description are KEGG's general ones. This genome's genes are matched to them by orthology.
Only part of this genome's gene assignments is listed here.
Class: Metabolism > Biosynthesis of other secondary metabolites

Streptomycin is an aminocyclitol-aminoglycoside antibiotic produced by Streptomyces griseus. Streptomycin consists of aminocyclitol (streptidine), 6-deoxyhexose (streptose), and N-methyl-L-glucosamine moieties, which are formed by independent biosynthetic pathways. All of the moieties are derived from D-glucose. The streptidine moiety is synthesized via myo-inositol, which is then oxidized at C-1 and transaminated to give scyllo-inosamine. After phosphorylation, the compound is transamidinated by arginine. The same procedure is repeated at the C-3 position. The streptose moiety is made from D-glucose via a dTDP-glucose pathway. The exact biosynthetic route for the N-methyl-L-glucosamine moiety is unknown, though the biosynthetic gene cluster have been proposed.

Reactions
D-Glucose 1-phosphate => dTDP-glucose. dTTP + D-Glucose 1-phosphate <=> Diphosphate + dTDP-glucose (R02328, EC 2.7.7.24). Catalysed by glucose-1-phosphate thymidylyltransferase: rfbA (V6K52_15035).
dTDP-4-dehydro-beta-L-rhamnose => dTDP-L-rhamnose. dTDP-L-rhamnose + NADP+ <=> dTDP-4-dehydro-beta-L-rhamnose + NADPH + H+ (R02777, EC 1.1.1.133). Catalysed by dTDP-4-dehydrorhamnose reductase: rfbD (V6K52_15045).
D-Glucose 1-phosphate <=> D-Glucose 6-phosphate (R08639, EC 5.4.2.2). Catalysed by phosphoglucomutase: pgm (V6K52_06655).
D-Glucose => D-Glucose 6-phosphate. ATP + D-Glucose <=> ADP + D-Glucose 6-phosphate (R00299, EC 2.7.1.2). Catalysed by glucokinase: V6K52_00670.
